# Lysine biosynthesis - Rodentibacter haemolyticus
KEGG pathway rhae00300
Organism: Rodentibacter haemolyticus (Prokaryotes > Bacteria > other Gammaproteobacteria > Rodentibacter)
Derived from the reference map by orthology, which does not show that the pathway is active here.
Only part of this genome's gene assignments is listed here.
Class: Metabolism > Amino acid metabolism

[Lysine biosynthesis, succinyl-DAP pathway, aspartate => lysine (module M00016, partly present)]
1) L-Aspartate => 4-Phospho-L-aspartate. ATP + L-Aspartate <=> ADP + 4-Phospho-L-aspartate (R00480, EC 2.7.2.4). Catalysed by aspartate kinase: lysC (IHV77_10845); bifunctional aspartokinase / homoserine dehydrogenase 1: thrA (IHV77_02940).
2) 4-Phospho-L-aspartate => L-Aspartate 4-semialdehyde. L-Aspartate 4-semialdehyde + Orthophosphate + NADP+ <=> 4-Phospho-L-aspartate + NADPH + H+ (R02291, EC 1.2.1.11). Catalysed by aspartate-semialdehyde dehydrogenase: asd (IHV77_07275).
3) L-Aspartate 4-semialdehyde => (2S,4S)-4-Hydroxy-2,3,4,5-tetrahydrodipicolinate. L-Aspartate 4-semialdehyde + Pyruvate <=> (2S,4S)-4-Hydroxy-2,3,4,5-tetrahydrodipicolinate + H2O (R10147, EC 4.3.3.7). Catalysed by 4-hydroxy-tetrahydrodipicolinate synthase: dapA (IHV77_03490).
4) (2S,4S)-4-Hydroxy-2,3,4,5-tetrahydrodipicolinate => 2,3,4,5-Tetrahydrodipicolinate. 2,3,4,5-Tetrahydrodipicolinate + NAD+ + H2O <=> (2S,4S)-4-Hydroxy-2,3,4,5-tetrahydrodipicolinate + NADH + H+ (R04198, EC 1.17.1.8). Catalysed by 4-hydroxy-tetrahydrodipicolinate reductase: dapB (IHV77_00365). Alternatively: 2,3,4,5-Tetrahydrodipicolinate + NADP+ + H2O <=> (2S,4S)-4-Hydroxy-2,3,4,5-tetrahydrodipicolinate + NADPH + H+ (R04199, EC 1.17.1.8). Catalysed by 4-hydroxy-tetrahydrodipicolinate reductase: dapB.
5) 2,3,4,5-Tetrahydrodipicolinate => N-Succinyl-2-L-amino-6-oxoheptanedioate. Succinyl-CoA + 2,3,4,5-Tetrahydrodipicolinate + H2O <=> CoA + N-Succinyl-2-L-amino-6-oxoheptanedioate (R04365, EC 2.3.1.117). Catalysed by 2,3,4,5-tetrahydropyridine-2,6-dicarboxylate N-succinyltransferase: dapD (IHV77_11350).
6) N-Succinyl-2-L-amino-6-oxoheptanedioate <=> N-Succinyl-LL-2,6-diaminoheptanedioate. Reaction R04475.
7) N-Succinyl-LL-2,6-diaminoheptanedioate => LL-2,6-Diaminoheptanedioate. N-Succinyl-LL-2,6-diaminoheptanedioate + H2O <=> Succinate + LL-2,6-Diaminoheptanedioate (R02734, EC 3.5.1.18). Catalysed by succinyl-diaminopimelate desuccinylase: dapE (IHV77_10340).
8) LL-2,6-Diaminoheptanedioate <=> meso-2,6-Diaminoheptanedioate (R02735, EC 5.1.1.7). Catalysed by diaminopimelate epimerase: dapF (IHV77_08480).
9) meso-2,6-Diaminoheptanedioate => L-Lysine. meso-2,6-Diaminoheptanedioate <=> L-Lysine + CO2 (R00451, EC 4.1.1.20). Catalysed by diaminopimelate decarboxylase: lysA (IHV77_06665).

[Further reactions]
  meso-2,6-Diaminoheptanedioate => UDP-N-acetylmuramoyl-L-alanyl-gamma-D-glutamyl-meso-2,6-diaminopimelate. ATP + UDP-N-acetylmuramoyl-L-alanyl-D-glutamate + meso-2,6-Diaminoheptanedioate <=> ADP + Orthophosphate + UDP-N-acetylmuramoyl-L-alanyl-gamma-D-glutamyl-meso-2,6-diaminopimelate (R02788, EC 6.3.2.13). Catalysed by UDP-N-acetylmuramoyl-L-alanyl-D-glutamate--2,6-diaminopimelate ligase: murE (IHV77_09610).
  UDP-N-acetylmuramoyl-L-alanyl-gamma-D-glutamyl-meso-2,6-diaminopimelate => UDP-N-acetylmuramoyl-L-alanyl-D-glutamyl-6-carboxy-L-lysyl-D-alanyl-D-alanine. ATP + UDP-N-acetylmuramoyl-L-alanyl-gamma-D-glutamyl-meso-2,6-diaminopimelate + D-Alanyl-D-alanine <=> ADP + Orthophosphate + UDP-N-acetylmuramoyl-L-alanyl-D-glutamyl-6-carboxy-L-lysyl-D-alanyl-D-alanine (R04617, EC 6.3.2.10). Catalysed by UDP-N-acetylmuramoyl-tripeptide--D-alanyl-D-alanine ligase: murF (IHV77_09615).
  L-Homoserine <=> L-Aspartate 4-semialdehyde. L-Homoserine + NAD+ <=> L-Aspartate 4-semialdehyde + NADH + H+ (R01773, EC 1.1.1.3). Catalysed by bifunctional aspartokinase / homoserine dehydrogenase 1: thrA.
  L-Homoserine <=> L-Aspartate 4-semialdehyde. L-Homoserine + NADP+ <=> L-Aspartate 4-semialdehyde + NADPH + H+ (R01775, EC 1.1.1.3). Catalysed by bifunctional aspartokinase / homoserine dehydrogenase 1: thrA.
